Galactose metabolism in Exiguobacterium aurantiacum DSM 6208
Subsystem of AGORA2 Exiguobacterium aurantiacum DSM 6208, a genome-scale metabolic model of Exiguobacterium aurantiacum DSM 6208, version 2.01. It holds 3 reactions and 7 genes.

- 2-Dehydro-3-deoxy-D-galactonate 6-phosphate <=> Glyceraldehyde 3-phosphate + Pyruvate in the cytosol. 2-dehydro-3-deoxy-6-phosphogalactonate aldolase (EC 4.1.2.21), encoded by g.241173.CDS.290.
- D-Glucose 1-phosphate + H+ + UTP <=> Diphosphate + UDPglucose in the cytosol. UTP-Glucose-1-Phosphate Uridylyltransferase (EC 2.7.7.9), encoded by g.241173.CDS.1453 or g.241173.CDS.1821.
- UDPglucose <=> UDP-D-galactose(2-) in the cytosol. UDPglucose 4-Epimerase (EC 5.1.3.2), encoded by g.241173.CDS.406 or g.241173.CDS.1410 or g.241173.CDS.61 or g.241173.CDS.1775.

Genes: g.241173.CDS.290, g.241173.CDS.1453, g.241173.CDS.1821, g.241173.CDS.406, g.241173.CDS.1410, g.241173.CDS.61, g.241173.CDS.1775